A KEGG organism pathway
Organism: Nomascus leucogenys (northern white-cheeked gibbon) (Eukaryotes > Animals > Mammals > Primates)
The steps and any description are KEGG's general ones. This genome's genes are matched to them by orthology.

[Interactions and regulation (reference wiring, genes placed by orthology)]
  HIF1A induces expression of CD274.
  EGF activates EGFR.
  EGFR activates HRAS/KRAS/NRAS and PIK3CD group (PIK3CD, PIK3CB, PIK3CA, PIK3R3, PIK3R2, PIK3R1).
  PIK3CD group activates Phosphatidylinositol-3,4,5-trisphosphate.
  Phosphatidylinositol-3,4,5-trisphosphate activates AKT1/AKT2/AKT3.
  AKT1/AKT2/AKT3 activates CHUK/IKBKB/IKBKG by phosphorylation.
  AKT1/AKT2/AKT3 indirectly activates MTOR.
  MTOR activates RPS6KB1/RPS6KB2 by phosphorylation.
  CHUK/IKBKB/IKBKG phosphorylates NFKBIB/NFKBIA/NFKBIE.
  NFKBIB/NFKBIA/NFKBIE dissociates from NFKB1/RELA.
  NFKB1/RELA induces expression of CD274.
  HRAS/KRAS/NRAS activates RAF1.
  RAF1 activates MAP2K1/MAP2K2 by phosphorylation.
  MAP2K1/MAP2K2 activates MAPK3/MAPK1 by phosphorylation.
  MAPK3/MAPK1 activates FOS/JUN.
  FOS/JUN induces expression of CD274.
  EML4/ALK activates HRAS/KRAS/NRAS and PIK3CD group.
  PTEN has lost its interaction with Phosphatidylinositol-3,4,5-trisphosphate.
  IFNG activates IFNGR1/IFNGR2.
  IFNGR1/IFNGR2 activates HRAS/KRAS/NRAS, PIK3CD group and JAK1/JAK2.
  JAK1/JAK2 activates STAT1/STAT3 by phosphorylation.
  STAT1/STAT3 induces expression of CD274.
  TLR2/TLR4/TWF2 activates the complex of MYD88 + TIRAP and the complex of TICAM1 + TICAM2.
  The complex of MYD88 + TIRAP indirectly activates TRAF6.
  TRAF6 indirectly activates MAP2K1/MAP2K2.
  MAPK3/MAPK1 activates NFATC1/NFATC2/NFATC3.
  NFATC1/NFATC2/NFATC3 induces expression of CD274.
  The complex of TICAM1 + TICAM2 indirectly activates CHUK/IKBKB/IKBKG.
  NFKB1/RELA dissociates from NFKBIB/NFKBIA/NFKBIE.
  CD274 activates PDCD1.
  PDCD1 binds PTPN6/PTPN11/100605369 [PTPN11].
  PTPN6/PTPN11/100605369 [PTPN11] indirectly induces expression of BATF3/BATF/BATF2.
  PTPN6/PTPN11/100605369 [PTPN11] indirectly inhibits CSNK2A2/CSNK2A1/CSNK2B.
  PTPN6/PTPN11/100605369 [PTPN11] inhibits PRKCQ.
  PTPN6/PTPN11/100605369 [PTPN11] inhibits PIK3CD group, 100589243 [ZAP70] and MAPK3/MAPK1 by dephosphorylation.
  CSNK2A2/CSNK2A1/CSNK2B inhibits PTEN.
  PTEN inhibits Phosphatidylinositol-3,4,5-trisphosphate by dephosphorylation.
  100589243 [ZAP70] activates LAT by phosphorylation.
  LAT binds PLCG1.
  PLCG1 activates D-myo-Inositol 1,4,5-trisphosphate and Diacylglycerol.
  Diacylglycerol activates RASGRP1.
  RASGRP1 activates HRAS/KRAS/NRAS.
  MAPK3/MAPK1 activates FOS/JUN by phosphorylation.
  AKT1/AKT2/AKT3 activates JUN.
  JUN activates FOS/JUN.
  PRKCQ activates NFKB1/RELA.
  CD4 binds LCK.
  LCK activates 100589243 [ZAP70] by phosphorylation.
  The complex of 101175807 [TRBV] group (101175807 [TRBV], 101176031 [TRBV], 101177905 [TRBV], 101179555 [TRBV]) + CD247 indirectly activates PIK3CD group.
  The complex of 101175807 [TRBV] group + CD247 activates MAP3K3.
  MAP3K3 activates MAP2K3 and MAP2K6 by phosphorylation.
  MAP2K6 activates MAPK11/MAPK13/MAPK14 by phosphorylation.
  MAP2K3 activates MAPK11/MAPK13/MAPK14 by phosphorylation.
  Calcium cation activates PPP3CA group (PPP3CA, PPP3CC, PPP3CB, PPP3R1, PPP3R2) and RASGRP1.
  PPP3CA group activates NFATC2/NFATC1/NFATC3 by dephosphorylation.
  CD28 activates PIK3CD group and PRKCQ.

[Genes]
  PIK3CD (100580872): phosphatidylinositol 4,5-bisphosphate 3-kinase catalytic subunit delta isoform isoform X1 [K00922; EC 2.7.1.153]
  PIK3CB (100584384): phosphatidylinositol 4,5-bisphosphate 3-kinase catalytic subunit beta isoform isoform X1 [K00922; EC 2.7.1.153]
  PIK3CA (100588218): phosphatidylinositol 4,5-bisphosphate 3-kinase catalytic subunit alpha isoform [K00922; EC 2.7.1.153]
  PTEN (100605147): phosphatidylinositol 3,4,5-trisphosphate 3-phosphatase and dual-specificity protein phosphatase PTEN [K01110; EC 3.1.3.16, 3.1.3.48, 3.1.3.67]
  PLCG1 (100591458): 1-phosphatidylinositol 4,5-bisphosphate phosphodiesterase gamma-1 isoform X1 [K01116; EC 3.1.4.11]
  NFKB1 (100581655): nuclear factor NF-kappa-B p105 subunit isoform X1 [K02580]
  NFKBIB (100592560): NF-kappa-B inhibitor beta [K02581]
  PIK3R3 (100591270): phosphatidylinositol 3-kinase regulatory subunit gamma isoform X1 [K02649]
  PIK3R2 (100599301): phosphatidylinositol 3-kinase regulatory subunit beta [K02649]
  PIK3R1 (100605788): phosphatidylinositol 3-kinase regulatory subunit alpha isoform X1 [K02649]
  HRAS (100595274): GTPase HRas isoform X1 [K02833]
  CSNK2A2 (100588149): casein kinase II subunit alpha' [K03097; EC 2.7.11.1]
  CSNK2A1 (100602220): casein kinase II subunit alpha [K03097; EC 2.7.11.1]
  CSNK2B (100589867): casein kinase II subunit beta [K03115]
  TRAF6 (100595327): TNF receptor-associated factor 6 isoform X1 [K03175; EC 2.3.2.27]
  PPP3CA (100583664): serine/threonine-protein phosphatase 2B catalytic subunit alpha isoform isoform X1 [K04348; EC 3.1.3.16]
  PPP3CC (100598029): serine/threonine-protein phosphatase 2B catalytic subunit gamma isoform isoform X1 [K04348; EC 3.1.3.16]
  PPP3CB (100607264): serine/threonine-protein phosphatase 2B catalytic subunit beta isoform isoform X1 [K04348; EC 3.1.3.16]
  RASGRP1 (100584529): RAS guanyl-releasing protein 1 [K04350]
  EGF (100588963): pro-epidermal growth factor isoform X1 [K04357]
  EGFR (100597255): epidermal growth factor receptor isoform X1 [K04361; EC 2.7.10.1]
  RAF1 (100582599): RAF proto-oncogene serine/threonine-protein kinase isoform X1 [K04366; EC 2.7.11.1]
  MAP2K1 (100579506): dual specificity mitogen-activated protein kinase kinase 1 [K04368; EC 2.7.12.2]
  MAP2K2 (100591827): dual specificity mitogen-activated protein kinase kinase 2 [K04369; EC 2.7.12.2]
  MAPK3 (100584480): mitogen-activated protein kinase 3 [K04371; EC 2.7.11.24]
  MAPK1 (100600574): mitogen-activated protein kinase 1 [K04371; EC 2.7.11.24]
  FOS (100585899): proto-oncogene c-Fos [K04379]
  MAP3K3 (100601763): mitogen-activated protein kinase kinase kinase 3 isoform X1 [K04421; EC 2.7.11.25]
  MAP2K3 (100588703): dual specificity mitogen-activated protein kinase kinase 3 isoform X1 [K04432; EC 2.7.12.2]
  MAP2K6 (100591256): dual specificity mitogen-activated protein kinase kinase 6 isoform X1 [K04433; EC 2.7.12.2]
  MAPK11 (100580599): mitogen-activated protein kinase 11 isoform X5 [K04441; EC 2.7.11.24]
  MAPK13 (100595369): mitogen-activated protein kinase 13 isoform X2 [K04441; EC 2.7.11.24]
  MAPK14 (100600225): mitogen-activated protein kinase 14 isoform X1 [K04441; EC 2.7.11.24]
  NFATC1 (100598995): nuclear factor of activated T-cells, cytoplasmic 1 isoform X1 [K04446]
  JAK2 (100588880): tyrosine-protein kinase JAK2 isoform X1 [K04447; EC 2.7.10.2]
  JUN (100586501): transcription factor AP-1 [K04448]
  AKT1 (100587109): RAC-alpha serine/threonine-protein kinase [K04456; EC 2.7.11.1]
  AKT2 (100587864): RAC-beta serine/threonine-protein kinase isoform X1 [K04456; EC 2.7.11.1]
  AKT3 (100604331): RAC-gamma serine/threonine-protein kinase isoform X1 [K04456; EC 2.7.11.1]
  CHUK (100596225): inhibitor of nuclear factor kappa-B kinase subunit alpha isoform X1 [K04467; EC 2.7.11.10]
  IFNG (100583022): interferon gamma [K04687]
  RPS6KB1 (100593862): ribosomal protein S6 kinase beta-1 isoform X1 [K04688; EC 2.7.11.1]
  RPS6KB2 (100606492): ribosomal protein S6 kinase beta-2 isoform X1 [K04688; EC 2.7.11.1]
  STAT3 (100598877): signal transducer and activator of transcription 3 isoform X1 [K04692]
  MYD88 (100598173): myeloid differentiation primary response protein MyD88 isoform X2 [K04729]
  NFKBIA (100599351): NF-kappa-B inhibitor alpha [K04734]
  RELA (100588439): transcription factor p65 [K04735]
  ALK (100593886): ALK tyrosine kinase receptor [K05119; EC 2.7.10.1]
  IFNGR1 (100598615): interferon gamma receptor 1 isoform X1 [K05132]
  IFNGR2 (105738709): interferon gamma receptor 2 [K05133]
  TIRAP (100601986): toll/interleukin-1 receptor domain-containing adapter protein isoform X2 [K05403]
  TICAM2 (100593642): TRIF-related adaptor molecule [K05409]
  PTPN6 (100599057): tyrosine-protein phosphatase non-receptor type 6 isoform X1 [K05697; EC 3.1.3.48]
  TICAM1 (100588929): TIR domain-containing adapter molecule 1 [K05842]
  LCK (100585201): tyrosine-protein kinase Lck isoform X1 [K05856; EC 2.7.10.2]
  NFKBIE (100591878): NF-kappa-B inhibitor epsilon [K05872]
  PPP3R1 (100593195): calcineurin subunit B type 1 [K06268]
  PPP3R2 (100600788): calcineurin subunit B type 2 [K06268]
  CD3D (100603907): T-cell surface glycoprotein CD3 delta chain isoform X1 [K06450]
  CD3E (100582516): T-cell surface glycoprotein CD3 epsilon chain [K06451]
  CD3G (100582184): T-cell surface glycoprotein CD3 gamma chain isoform X1 [K06452]
  CD247 (100599876): T-cell surface glycoprotein CD3 zeta chain [K06453]
  CD4 (100591806): T-cell surface glycoprotein CD4 isoform X2 [K06454]
  CD28 (100605914): T-cell-specific surface glycoprotein CD28 isoform X2 [K06470]
  PDCD1 (100596406): programmed cell death protein 1 [K06744]
  CD274 (100593818): programmed cell death 1 ligand 1 isoform X1 [K06745]
  MTOR (100594291): serine/threonine-protein kinase mTOR isoform X1 [K07203; EC 2.7.11.1]
  IKBKB (100588081): inhibitor of nuclear factor kappa-B kinase subunit beta isoform X1 [K07209; EC 2.7.11.10]
  IKBKG (100603768): NF-kappa-B essential modulator isoform X1 [K07210]
  PTPN11 (100602671): tyrosine-protein phosphatase non-receptor type 11 isoform X1 [K07293; EC 3.1.3.48]
  100605369: LOW QUALITY PROTEIN: tyrosine-protein phosphatase non-receptor type 11-like [K07293; EC 3.1.3.48]
  100589243: tyrosine-protein kinase ZAP-70 isoform X1 [K07360; EC 2.7.10.2]
  LAT (100605633): linker for activation of T cells family member 1 [K07362]
  KRAS (100593773): GTPase KRas isoform X1 [K07827]
  NRAS (100592103): GTPase NRas [K07828]
  HIF1A (100588621): hypoxia-inducible factor 1-alpha isoform X2 [K08268]
  BATF3 (100580751): ATF-like basic leucine zipper transcriptional factor [K09034]
  BATF (100589582): ATF-like basic leucine zipper transcriptional factor [K09034]
  BATF2 (100607181): ATF-like basic leucine zipper transcriptional factor [K09034]
  TLR2 (100604724): toll-like receptor 2 [K10159]
  TLR4 (100601154): toll-like receptor 4 isoform X1 [K10160]
  TWF2 (100607067): toll-like receptor 9 isoform X1 [K10161]
  101175807: T-cell receptor beta chain V region [K10785]
  101176031: T-cell receptor beta chain V region [K10785]
  101177905: T-cell receptor beta chain V region [K10785]
  101179555: T-cell receptor beta chain V region [K10785]
  JAK1 (100588162): tyrosine-protein kinase JAK1 isoform X1 [K11217; EC 2.7.10.2]
  STAT1 (100596344): signal transducer and activator of transcription 1-alpha/beta [K11220]
  EML4 (100595819): echinoderm microtubule-associated protein-like 4 [K15420]
  NFATC2 (100599959): nuclear factor of activated T-cells, cytoplasmic 2 isoform X1 [K17332]
  NFATC3 (100605649): nuclear factor of activated T-cells, cytoplasmic 3 isoform X1 [K17333]
  PRKCQ (100583445): protein kinase C theta type [K18052; EC 2.7.11.13]

The pathway described above: PD-L1 expression and PD-1 checkpoint pathway in cancer - Nomascus leucogenys (northern white-cheeked gibbon)
KEGG pathway nle05235
Class: Human Diseases > Cancer: overview
